Organism: Oryza meyeriana var. granulata

Inferred computationally, by protein orthology, from the curated rice pathway; names of forms and residue numbers follow that pathway's proteins.

Steps:

(1) dihydrokaempferol + NADPH + H+ + O2 -> dihydroquercetin + NADP+ + H2O
dihydrokaempferol + NADPH + H+ + O2 -> dihydroquercetin + NADP+ + H2O
Takes place in: cytosol
Catalysed by: Homologues of flavonoid-3-hydroxylase (LOC_OS10G16974.1), flavonoid 3'-monooxygenase activity (EC 1.14.14.82)
Where:
  dihydroquercetin = (+)-taxifolin
  Homologues of flavonoid-3-hydroxylase (LOC_OS10G16974.1) = any of GrLcomp101635_c0_seq2, GrLcomp78951_c0_seq1, GrLcomp101842_c0_seq2

Genes (3): GrLcomp101635_c0_seq2, GrLcomp101842_c0_seq2, GrLcomp78951_c0_seq1

Pathway: Leucopelargonidin and leucocyanidin biosynthesis
Plant Reactome R-OGR-1119415

Parent pathway: Secondary metabolism